Organism: Oreocharis arfaki. Proteins placed by automatic annotation (unreviewed entries).

Sub-pathway: pyridoxal 5'-phosphate from pyridoxal
Step 1 of 1: pyridoxal kinase (EC 2.7.1.35). Genes: Pdxk (OREARF_R01939, A0A7K6K1I8)
  pyridoxal + ATP = pyridoxal 5'-phosphate + ADP + H(+) [RHEA:10224]
  pyridoxamine + ATP = pyridoxamine 5'-phosphate + ADP + H(+) [RHEA:25104]
  pyridoxine + ATP = pyridoxine 5'-phosphate + ADP + H(+) [RHEA:25108]

Sub-pathway: pyridoxal 5'-phosphate from pyridoxine 5'-phosphate
Step 1 of 1: pyridoxal 5'-phosphate synthase (EC 1.4.3.5). Genes: Pnpo (OREARF_R11685, A0A7K6KAS2)
  pyridoxine 5'-phosphate + O2 = pyridoxal 5'-phosphate + H2O2 [RHEA:15149]
  pyridoxamine 5'-phosphate + O2 + H2O = pyridoxal 5'-phosphate + H2O2 + NH4(+) [RHEA:15817]

Pathway: pyridoxal 5'-phosphate salvage (cofactor metabolism) in Oreocharis arfaki.
